Prephenate biosynthesis in Candolleomyces aberdarensis

Class: Metabolic intermediate biosynthesis. Proteins placed by automatic annotation (unreviewed entries).

Sub-pathway: prephenate from chorismate
Step 1 of 1: chorismate mutase (EC 5.4.99.5). Genes: EST38_g3374 (A0A4Q2DS68)
  chorismate = prephenate [RHEA:13897]
